Solute transport > carrier-mediated transport > APC superfamily > potassium cation transporter (HAK/KUP/KT)
Salvia bowleyana, MapMan bin assignment (PLAZA 5.0)

Identifier: 24.2.3.11
Parent bin: Solute transport > carrier-mediated transport > APC superfamily

Genes assigned to this bin (15):
SalBow7G2306, SalBow5G1879, SalBow8G5174, SalBow5G4321, SalBow5G0071, SalBow7G0818, SalBow1G2027, SalBow2G0635, SalBow3G0393, SalBow2G1680, SalBow6G6395, SalBow2G2182, SalBow4G2451, SalBow8G0747, SalBow2G0768
